A KEGG organism pathway
Organism: Acidithiobacillus sibiricus A1 (Prokaryotes > Bacteria > other Pseudomonadota > Acidithiobacillales)
Genes are placed on KEGG's reference pathway by orthology. The organism may not use every step.
Only part of this genome's gene assignments is listed here.

Reactions:
* 3-Phospho-D-glyceroyl phosphate => D-Glyceraldehyde 3-phosphate. D-Glyceraldehyde 3-phosphate + Orthophosphate + NAD+ <=> 3-Phospho-D-glyceroyl phosphate + NADH + H+ (R01061, EC 1.2.1.12). Catalysed by glyceraldehyde 3-phosphate dehydrogenase (phosphorylating): gap (R4T48_10445).
* D-Fructose 1,6-bisphosphate => D-Fructose 6-phosphate. D-Fructose 1,6-bisphosphate + H2O <=> D-Fructose 6-phosphate + Orthophosphate (R00762, EC 3.1.3.11). Catalysed by fructose-1,6-bisphosphatase II: glpX (R4T48_10435).

Name of this pathway: Carbon fixation in photosynthetic organisms - Acidithiobacillus sibiricus A1
KEGG pathway asib00710
Class: Metabolism > Energy metabolism
